One subsystem of EMBL GEMs Halobacillus halophilus DSM 2266 type strain DSM 2266, a genome-scale metabolic model of Halobacillus halophilus DSM 2266 type strain DSM 2266: 12 reactions and 10 genes.
The model file names no subsystems; reactions are grouped by the subsystem or pathway that their identifiers have in BiGG, VMH, KEGG or MetaCyc, so a group may be only a fragment of its pathway.

reaction | equation | compartment | EC | gene rule | PMID
Aldehyde dehydrogenase  propanal  NAD | H2O + NAD+ + Propanal => 2 H+ + NADH + Propionate (n-C3:0) | cytosol | - | WP_014641610.1 | -
Aldehyde dehydrogenase  aminoacetaldehyde  NAD | H2O + NAD+ + Aminoacetaldehyde => Glycine + H+ + NADH | cytosol | - | WP_014641610.1 | -
Arabinose reductase | L-Arabinose + H+ + NADPH <=> NADP+ + L Arabinitol | cytosol | 1.1.1.2, 1.1.1.21 | WP_051005631.1 | -
Beta glucosidase  cellobiose | H2O + Cellobiose => 2 D-Glucose | extracellular space | 3.2.1.21, 3.2.1.74 | WP_014644443.1 | -
Beta glucosidase  methyl alpha D glucoside | H2O + Alpha Methyl D glucoside => D-Glucose + Methanol | extracellular space | 3.2.1.21 | WP_014644443.1 | -
Beta glucosidase | H2O + Beta Methylglucoside => D-Glucose + Methanol | extracellular space | 3.2.1.21 | WP_014644443.1 | -
Glyoxalate carboligase | 2 Glyoxylate + H+ => CO2 + 2 Hydroxy 3 oxopropanoate | cytosol | 4.1.1.47 | WP_041601299.1 | -
2 hydroxy 3 oxopropionate reductase  NAD | (R)-Glycerate + NAD+ <=> H+ + NADH + 2 Hydroxy 3 oxopropanoate | cytosol | 1.1.1, 1.1.1.60 | WP_014642930.1 | -
Gluconokinase | ATP + D Gluconate => 6-Phospho-D-gluconate + ADP + H+ | cytosol | 2.7.1.12 | WP_014641780.1 | -
Inositol catabolic reactions  lumped | ATP + 2-Inosose => ADP + Dihydroxyacetone phosphate + 2 H+ + Malonate semialdehyde | cytosol | - | - | -
Maltodextrin glucosidase  dextrin | 2 H2O + Dextrin => 2 D-Glucose | cytosol | - | WP_014644402.1 | -
Succinate dehydrogenase | FADH2 [cytosol] + 2 H+ [extracellular space] + Menaquinone 7 [cytosol] => FAD [cytosol] + 2 H+ [cytosol] + Menaquinol 7 [cytosol] | several | - | WP_014643945.1 and WP_014643946.1 and WP_041601681.1 | -

Subsystem: Carbohydrates and related molecules